L-arginine biosynthesis in Brevibacterium ravenspurgense

Class: Amino-acid biosynthesis. Proteins placed by automatic annotation (unreviewed entries).

Sub-pathway: N(2)-acetyl-L-ornithine from L-glutamate
Step 1 of 4: amino-acid N-acetyltransferase (EC 2.3.1.1); glutamate N-acetyltransferase (EC 2.3.1.35). Genes: argJ (Bravens_01757, A0A150H546)
  L-glutamate + acetyl-CoA = N-acetyl-L-glutamate + CoA + H(+) [RHEA:24292]
  N(2)-acetyl-L-ornithine + L-glutamate = N-acetyl-L-glutamate + L-ornithine [RHEA:15349]
Step 2 of 4: acetylglutamate kinase (EC 2.7.2.8). Genes: argB (Bravens_01758, A0A150H6K1)
  N-acetyl-L-glutamate + ATP = N-acetyl-L-glutamyl 5-phosphate + ADP [RHEA:14629]
Step 3 of 4: N-acetyl-gamma-glutamyl-phosphate reductase (EC 1.2.1.38). Genes: argC (Bravens_01756, A0A150H5V4)
  N-acetyl-L-glutamate 5-semialdehyde + phosphate + NADP(+) = N-acetyl-L-glutamyl 5-phosphate + NADPH + H(+) [RHEA:21588]

Sub-pathway: carbamoyl phosphate from bicarbonate
Step 1 of 1: carbamoyl-phosphate synthase (glutamine-hydrolyzing) (EC 6.3.5.5). Genes: carA (Bravens_01128, A0A150H7L8)
  hydrogencarbonate + L-glutamine + 2 ATP + H2O = carbamoyl phosphate + L-glutamate + 2 ADP + phosphate + 2 H(+) [RHEA:18633]
  L-glutamine + H2O = L-glutamate + NH4(+) [RHEA:15889]
Step 1 of 1: carbamoyl-phosphate synthase (glutamine-hydrolyzing) (EC 6.3.5.5); carbamoyl-phosphate synthase (ammonia) (EC 6.3.4.16). Genes: carB_2 (Bravens_01129, A0A150H7L9)
  hydrogencarbonate + L-glutamine + 2 ATP + H2O = carbamoyl phosphate + L-glutamate + 2 ADP + phosphate + 2 H(+) [RHEA:18633]
  hydrogencarbonate + NH4(+) + 2 ATP = carbamoyl phosphate + 2 ADP + phosphate + 2 H(+) [RHEA:18029]

Sub-pathway: L-arginine from L-ornithine and carbamoyl phosphate
Step 2 of 3: argininosuccinate synthase (EC 6.3.4.5). Genes: argG (Bravens_01762, A0A150H5C7)
  L-citrulline + L-aspartate + ATP = 2-(N(omega)-L-arginino)succinate + AMP + diphosphate + H(+) [RHEA:10932]
Step 3 of 3: argininosuccinate lyase (EC 4.3.2.1). Genes: argH (Bravens_01764, A0A150H543)
  2-(N(omega)-L-arginino)succinate = fumarate + L-arginine [RHEA:24020]

Not placed at a step:
Other members. Genes: argR (Bravens_01761, A0A150H5A9)
